# Cell cycle - Caulobacter - Mesorhizobium maamorense
KEGG pathway meor04112
Organism: Mesorhizobium maamorense (Prokaryotes > Bacteria > Alphaproteobacteria > Mesorhizobium)
Genes are placed on KEGG's reference pathway by orthology. The organism may not use every step.
Only part of this genome's gene assignments is listed here.
Class: Cellular Processes > Cell growth and death

[Interactions and regulation (reference wiring, genes placed by orthology)]
- chpT inhibits cpdR by phosphorylation.

[Genes]
- murG (ACIU1A_14545): UDP-N-acetylglucosamine--N-acetylmuramyl-(pentapeptide) pyrophosphoryl-undecaprenol N-acetylglucosamine transferase [K02563; EC 2.4.1.227]
- ftsZ (ACIU1A_14515): cell division protein FtsZ [K03531]
- ftsA (ACIU1A_14520): cell division protein FtsA [K03590]
- rseP (ACIU1A_11445): regulator of sigma E protease [K11749; EC 3.4.24.-]
- chpT (ACIU1A_21830): histidine phosphotransferase ChpT [K13588]
- cpdR (ACIU1A_22935): two-component system, cell cycle response regulator CpdR [K13589]
